L-cysteine biosynthesis in Hevea brasiliensis

Class: Amino-acid biosynthesis. Proteins placed by automatic annotation (unreviewed entries).

Sub-pathway: L-cysteine from L-serine
Step 1 of 2: serine O-acetyltransferase (EC 2.3.1.30). Genes: SAT2 (A0A0B4PL87)
  L-serine + acetyl-CoA = O-acetyl-L-serine + CoA [RHEA:24560]

Not placed at a step:
Other members. Genes: SAT1 (A0A0B4PKR8), GH714_023173 (A0A6A6KJ67), GH714_023183 (A0A6A6KLS8), GH714_000992 (A0A6A6KZF4), GH714_006941 (A0A6A6LX78), GH714_016522 (A0A6A6M0L9)
